Organism: Helicobacter cinaedi CCUG 18818 = ATCC BAA-847
Category: Metabolite Pathway / Metabolic
Propagated by homology from SMP0290493

Summary:
The salAR operon in Acinetobacter sp. strain ADP1 is a sophisticated regulatory unit that plays a crucial role in the catabolism of salicylate, a compound that can originate from sources such as ethyl salicylate. When the concentration of salicylate in the environment reaches a high level, it acts as an inducer for the regulatory protein SalR. Upon its activation, SalR binds to the promoter region of the salAR operon, initiating the transcription of its genes. This process primarily enhances the expression of salA, which encodes salicylate hydroxylase. This enzyme catalyzes the conversion of salicylate into catechol, an important metabolic intermediate. Once produced, catechol is further processed by the catBCIJFD operon, which is integral to the subsequent degradation pathway. This operon facilitates the transformation of catechol into 3-Oxoadipate , which is then broken down into succinate. Succinate is a pivotal component that enters the tricarboxylic acid (TCA) cycle, thereby contributing to the organism’s energy production. Through this metabolic route, Acinetobacter sp. strain ADP1 not only efficiently utilizes salicylate and its derivatives as carbon sources but also integrates the breakdown products into its broader energy-generating pathways. This seamless transition from salicylate to catechol and subsequently to succinate underscores the intricacy and efficiency of metabolic regulation in responses to environmental cues, illustrating the organism's ability to adapt to diverse substrates and optimize its energy yield.

Proteins:
DNA-directed RNA polymerase; DNA-directed RNA polymerase subunit alpha; tRNA (guanine-N(7)-)-methyltransferase; L-aspartate oxidase; RpoA

Genes in the diagram:
HCBAA847_0977, HCBAA847_1732, grpE, rpoA, trmB, HCBAA847_1155

Compounds and other labels in the diagram:
Catechol; NAD; NADH; Oxygen; Promoter; Protein; Salicylic acid; Water

Pathway: Catabolism of salicylate esters (SalAR Operon activation) (SMP0538965)